EMBL GEMs Nocardiopsis baichengensis YIM 90130: Aromatic Compound degradation
Organism: Nocardiopsis baichengensis YIM 90130
8 reactions and 8 genes.
The model file names no subsystems; reactions are grouped by the subsystem or pathway that their identifiers have in BiGG, VMH, KEGG or MetaCyc, so a group may be only a fragment of its pathway.

reaction | equation | compartment | EC | gene rule | PMID
Benzyl alcohol dehydrogenase | Nicotinamide adenine dinucleotide + Benzyl alcohol <-> H+ + Nicotinamide adenine dinucleotide - reduced + Benzaldehyde | cytosol | 1.1.1.90 | WP_017556061.1 | -
Benzaldehyde dehydrogenase | H2O + Nicotinamide adenine dinucleotide + Benzaldehyde -> 2 H+ + Nicotinamide adenine dinucleotide - reduced + Benzoate | cytosol | 1.2.1.29 | WP_017556961.1 or WP_017558735.1 | -
Benzoate CoA ligase | ATP + Coenzyme A + 4 H+ + Benzoate -> AMP + Diphosphate + Benzoyl-CoA | cytosol | 6.2.1.25 | WP_017558939.1 | -
Succinyl:benzoate CoA transferase | 4 H+ + Succinyl-CoA + Benzoate <-> Succinate + Benzoyl-CoA | cytosol | - | WP_026124494.1 | -
Succinyl:4-hydroxybenzoate CoA transferase | 4-Hydroxybenzoate + Succinyl-CoA <-> Succinate + 4 hydroxybenoyl CoA | cytosol | - | WP_026124494.1 | -
4-hydroxybenzoylCoA reducatse | 6 H+ + 4 hydroxybenoyl CoA + Ferredoxin (reduced form 4:2) -> H2O + Benzoyl-CoA + Ferredoxin (oxidized form 4:2) | cytosol | - | WP_017557500.1 and WP_017558106.1 and WP_017559489.1 | -
VNDH 2 | H2O + Nicotinamide adenine dinucleotide + 4-Hydroxybenzaldehyde -> 4-Hydroxybenzoate + 2 H+ + Nicotinamide adenine dinucleotide - reduced | cytosol | 1.2.1.64 | WP_017558735.1 | -
4-hydroxybenzoate--coenzyme A ligase | 4-Hydroxybenzoate + ATP + Coenzyme A -> AMP + Diphosphate + 4 hydroxybenoyl CoA | cytosol | 6.2.1.27 | WP_017558939.1 | -

Genes: WP_017557500.1, WP_017558106.1, WP_017559489.1, WP_017558939.1, WP_017556061.1, WP_017556961.1, WP_017558735.1, WP_026124494.1